Organism: Alloalcanivorax dieselolei B5. Proteins placed by automatic annotation (unreviewed entries).

Other members. Genes: lspA (B5T_03721, K0CEF1)

Pathway: lipoprotein biosynthesis (signal peptide cleavage) (protein modification) in Alloalcanivorax dieselolei B5.
